# Lysine degradation - Alkalilimnicola ehrlichii
KEGG pathway aeh00310
Organism: Alkalilimnicola ehrlichii (Prokaryotes > Bacteria > other Gammaproteobacteria > Alkalilimnicola)
Derived from the reference map by orthology, which does not show that the pathway is active here.
Class: Metabolism > Amino acid metabolism

Reactions
5-Oxopentanoate <=> Glutarate. 5-Oxopentanoate + NAD+ + H2O <=> Glutarate + NADH + H+ (R02401, EC 1.2.1.20). Catalysed by succinate-semialdehyde dehydrogenase / glutarate-semialdehyde dehydrogenase: Mlg_0875.
Crotonoyl-CoA => (S)-3-Hydroxybutanoyl-CoA. (S)-3-Hydroxybutanoyl-CoA <=> Crotonoyl-CoA + H2O (R03026, EC 4.2.1.17). Catalysed by 3-hydroxyacyl-CoA dehydrogenase / enoyl-CoA hydratase / 3-hydroxybutyryl-CoA epimerase: Mlg_2111.
(S)-3-Hydroxybutanoyl-CoA <=> Acetoacetyl-CoA. (S)-3-Hydroxybutanoyl-CoA + NAD+ <=> Acetoacetyl-CoA + NADH + H+ (R01975, EC 1.1.1.35). Catalysed by 3-hydroxyacyl-CoA dehydrogenase / enoyl-CoA hydratase / 3-hydroxybutyryl-CoA epimerase: Mlg_2111.
Acetoacetyl-CoA => Acetyl-CoA. 2 Acetyl-CoA <=> CoA + Acetoacetyl-CoA (R00238, EC 2.3.1.9). Catalysed by acetyl-CoA C-acetyltransferase: Mlg_0688, Mlg_2706.
[Dihydrolipoyllysine-residue succinyltransferase] S-glutaryldihydrolipoyllysine => Glutaryl-CoA. Glutaryl-CoA + Enzyme N6-(dihydrolipoyl)lysine <=> CoA + [Dihydrolipoyllysine-residue succinyltransferase] S-glutaryldihydrolipoyllysine (R02571, EC 2.3.1.61). Catalysed by 2-oxoglutarate dehydrogenase E2 component (dihydrolipoamide succinyltransferase): Mlg_2608.
Enzyme N6-(dihydrolipoyl)lysine => Enzyme N6-(lipoyl)lysine. Enzyme N6-(dihydrolipoyl)lysine + NAD+ <=> Enzyme N6-(lipoyl)lysine + NADH + H+ (R07618, EC 1.8.1.4). Catalysed by dihydrolipoyl dehydrogenase: Mlg_0271, Mlg_2607, Mlg_1181.
D-Lysine <=> 6-Amino-2-oxohexanoate. D-Lysine + 2-Oxo acid <=> 6-Amino-2-oxohexanoate + D-Amino acid (R02851, EC 2.6.1.21). Catalysed by D-alanine transaminase: Mlg_0177.
